Organism: Vibrio viridaestus. Proteins placed by automatic annotation (unreviewed entries).

Sub-pathway: (R)-pantoate from 3-methyl-2-oxobutanoate
Step 1 of 2: 3-methyl-2-oxobutanoate hydroxymethyltransferase (EC 2.1.2.11). Genes: panB (EES38_04260, A0A3N9THQ5)
  (6R)-5,10-methylene-5,6,7,8-tetrahydrofolate + 3-methyl-2-oxobutanoate + H2O = 2-dehydropantoate + (6S)-5,6,7,8-tetrahydrofolate [RHEA:11824]
Step 2 of 2: 2-dehydropantoate 2-reductase (EC 1.1.1.169). Genes: EES38_14365 (A0A3N9TEB4), EES38_04655 (A0A3N9TI61), EES38_09655 (A0A3N9U1W4)
  (R)-pantoate + NADP(+) = 2-dehydropantoate + NADPH + H(+) [RHEA:16233]

Sub-pathway: (R)-pantothenate from (R)-pantoate and beta-alanine
Step 1 of 1: pantoate--beta-alanine ligase (AMP-forming) (EC 6.3.2.1). Genes: panC (EES38_04255, A0A3N9THS8)
  (R)-pantoate + beta-alanine + ATP = (R)-pantothenate + AMP + diphosphate + H(+) [RHEA:10912]

Pathway: (R)-pantothenate biosynthesis (cofactor biosynthesis) in Vibrio viridaestus.
